AGORA2 Prevotella aurantiaca JCM 15754: Vitamin B12 metabolism
Organism: Prevotella aurantiaca JCM 15754
7 reactions and 2 genes.
Reactions are grouped by the subsystem they have in other AGORA2 strains.

reaction | equation | compartment | EC | gene rule | PMID
CBIAT: Cobinamide adenyltransferase | ATP + Cobinamide + H+ <-> Adenosyl cobinamide + triphosphate(5-) | cytoplasm | 2.5.1.17 | JCM15754_RS07550 | -
ADOCBIK: Adenosyl cobinamide kinase | Adenosyl cobinamide + ATP -> Adenosyl cobinamide phosphate + ADP + H+ | cytoplasm | 2.7.1.156 | - | -
ACBIPGT: Adenosyl cobinamide phosphate guanyltransferase | Adenosyl cobinamide phosphate + GTP + H+ -> Adenosine-GDP-cobinamide + Diphosphate | cytoplasm | 2.7.1.156 | - | -
ADOCBLS: Adenosylcobalamin 5-phosphate synthase | Adenosine-GDP-cobinamide + N1-(alpha-D-ribosyl)-5,6-dimethylbenzimidazole -> Adenosylcobalamin + GMP + H+ | cytoplasm | 3.1.3.73 | - | -
CPPPGO2: Oxygen Independent coproporphyrinogen-III oxidase | 2 S-Adenosyl-L-methionine + Coproporphyrinogen III -> 2 CO2 + 2 5-Deoxyadenosine + 2 L-methionine + Protoporphyrinogen IX | cytoplasm | 1.3.99.22 | JCM15754_RS06075 | -
CYRDAAT: cob(I)yrinic acid a,c-diamide adenosyltransferase | ATP + Cob(I)yrinate a,c diamide + H+ -> Adenosyl cobyrinate diamide + triphosphate(5-) | cytoplasm | 2.5.1.17 | JCM15754_RS07550 | -
RZ5PP: alpha-ribazole 5-phosphate phosphatase | N1-(5-Phospho-alpha-D-ribosyl)-5,6-dimethylbenzimidazole + H2O -> phosphate + N1-(alpha-D-ribosyl)-5,6-dimethylbenzimidazole | cytoplasm | 3.1.3.- | - | -

Genes: JCM15754_RS07550, JCM15754_RS06075